One subsystem of Gut microbiome atlas model msp_0566, a genome-scale metabolic model of unclassified Clostridiales 5 (metagenomic species pangenome msp_0566): 3 reactions.
The model file names no subsystems; reactions are grouped by the subsystem or pathway that their identifiers have in BiGG, VMH, KEGG or MetaCyc, so a group may be only a fragment of its pathway.

- H2O + 3-phosphoadenylylsulfate → Phosphate + H+ + APS in the cytosol. 3'-Phospho-5'-adenylyl sulfate 3'(2')-phosphohydrolase (EC 3.1.3.7), no gene assigned.
- APS + FADH2 → FAD + AMP + Sulfite in the cytosol. AMP,sulfite:(FAD) oxidoreductase (EC 1.8.99.2), no gene assigned.
- H2O + O2 + Sulfite → H2O2 + Sulfate + H+ in the cytosol. Sulfite:oxygen oxidoreductase (EC 1.8.3.1), no gene assigned.

Subsystem: Sulfur metabolism